UDP-alpha-D-glucuronate biosynthesis in Pedobacter suwonensis

Class: Nucleotide-sugar biosynthesis. Proteins placed by automatic annotation (unreviewed entries).

Sub-pathway: UDP-alpha-D-glucuronate from UDP-alpha-D-glucose
Step 1 of 1: UDP-glucose 6-dehydrogenase (EC 1.1.1.22). Genes: SAMN04488511_1285 (A0A1I0U8Y2)
  UDP-alpha-D-glucose + 2 NAD(+) + H2O = UDP-alpha-D-glucuronate + 2 NADH + 3 H(+) [RHEA:23596]
